Pathway: C5-Branched dibasic acid metabolism - Novosphingobium rhizosphaerae
KEGG pathway nrz00660
Organism: Novosphingobium rhizosphaerae (Prokaryotes > Bacteria > Alphaproteobacteria > Novosphingobium)
Derived from the reference map by orthology, which does not show that the pathway is active here.
Only part of this genome's gene assignments is listed here.
Class: Metabolism > Carbohydrate metabolism

Reactions
- (R)-2-Methylmalate <=> 2-Methylmaleate. (R)-2-Methylmalate <=> 2-Methylmaleate + H2O (R03896, EC 4.2.1.35). Catalysed by 3-isopropylmalate/(R)-2-methylmalate dehydratase small subunit: leuD (R9J51_09530).
- 2-Methylmaleate <=> D-erythro-3-Methylmalate. 2-Methylmaleate + H2O <=> D-erythro-3-Methylmalate (R03898, EC 4.2.1.35). Catalysed by 3-isopropylmalate/(R)-2-methylmalate dehydratase small subunit: leuD.
- D-erythro-3-Methylmalate <=> 2-Oxobutanoate. 2-Oxobutanoate + CO2 + NADH + H+ <=> D-erythro-3-Methylmalate + NAD+ (R00994, EC 1.1.1.85). Catalysed by 3-isopropylmalate dehydrogenase: leuB (R9J51_08695).
- Pyruvate => (S)-2-Acetolactate. (S)-2-Acetolactate + CO2 <=> 2 Pyruvate (R00226, EC 2.2.1.6). Catalysed by acetolactate synthase I/III small subunit: ilvN (R9J51_11280).
- Itaconate <=> Itaconyl-CoA. ATP + Itaconate + CoA <=> ADP + Orthophosphate + Itaconyl-CoA (R02404, EC 6.2.1.5). Catalysed by succinyl-CoA synthetase alpha subunit: sucD (R9J51_02745); succinyl-CoA synthetase beta subunit: sucC (R9J51_02740).
